Organism: Candidatus Planktophila vernalis. Proteins placed by automatic annotation (unreviewed entries).

Sub-pathway: D-glyceraldehyde 3-phosphate and beta-D-fructose 6-phosphate from D-ribose 5-phosphate and D-xylulose 5-phosphate (non-oxidative stage)
Step 2 of 3: transaldolase (EC 2.2.1.2). Genes: tal (A7sIIA15_03955, A0A249KTI7)
  D-sedoheptulose 7-phosphate + D-glyceraldehyde 3-phosphate = D-erythrose 4-phosphate + beta-D-fructose 6-phosphate [RHEA:17053]

Pathway: pentose phosphate pathway (carbohydrate degradation) in Candidatus Planktophila vernalis.
